Murein Biosynthesis in Amycolatopsis benzoatilytica AK 16 65
Subsystem of EMBL GEMs Amycolatopsis benzoatilytica AK 16 65, a genome-scale metabolic model of Amycolatopsis benzoatilytica AK 16 65. It holds 8 reactions and 7 genes.
The model file names no subsystems; reactions are grouped by the subsystem or pathway that their identifiers have in BiGG, VMH, KEGG or MetaCyc, so a group may be only a fragment of its pathway.

- N-Acetyl-D-mannosamine + H2O + Phosphoenolpyruvate → N-Acetylneuraminate + Phosphate in the cytosol. N-Acetylneuraminate pyruvate-lyase (EC 2.5.1.56), encoded by WP_020663362.1.
- H2O + Two linked disacharide pentapeptide and tripeptide murein units (uncrosslinked, middle of chain) → D-Alanine + Two linked disacharide tetrapeptide and tripeptide murein units (uncrosslinked, middle of chain) in the periplasm. Murein D,D-carboxypeptidase (murein5p3p) (periplasm) (EC 3.4.16.4), encoded by WP_027928380.1.
- 2 Undecaprenyl-diphospho-N-acetylmuramoyl-(N-acetylglucosamine)-L-ala-D-glu-meso-2,6-diaminopimeloyl-D-ala-D-ala [cytosol] → 2 H+ [cytosol] + 2 Undecaprenyl diphosphate [cytosol] + Two linked disacharide pentapeptide murein units (uncrosslinked, middle of chain) [periplasm]. Murein polymerizing transglycosylase, encoded by WP_020663754.1 or WP_020664153.1 or (WP_020664153.1 and WP_034289592.1).
- Two linked disacharide pentapeptide murein units (uncrosslinked, middle of chain) → D-Alanine + Two disacharide linked murein units, pentapeptide crosslinked tetrapeptide (A2pm->D-ala) (middle of chain) in the periplasm. Murein crosslinking transpeptidase 1A:(A2pm->D-ala) (periplasm), encoded by WP_020663535.1 or WP_020664153.1 or WP_084470051.1.
- H2O + Two disacharide linked murein units, pentapeptide crosslinked tetrapeptide (A2pm->D-ala) (middle of chain) → D-Alanine + Two disacharide linked murein units, tetrapeptide corsslinked tetrapeptide (A2pm->D-ala) (middle of chain) in the periplasm. Murein D,D-carboxypeptidase (murein5px4p) (periplasm) (EC 3.4.16.4), encoded by WP_027928380.1.
- Two linked disacharide pentapeptide murein units (uncrosslinked, middle of chain) → D-Alanyl-D-alanine + Two disacharide linked murein units, pentapeptide corsslinked tripeptide (A2pm->A2pm) (middle of chain) in the periplasm. Murein crosslinking transpeptidase 1B:(A2pm->A2pm) (periplasm), encoded by WP_020663535.1 or WP_020664153.1 or WP_084470051.1.
- H2O + Two linked disacharide pentapeptide murein units (uncrosslinked, middle of chain) → D-Alanine + Two linked disacharide pentapeptide and tetrapeptide murein units (uncrosslinked, middle of chain) in the periplasm. Murein D,D-carboxypeptidase (murein5p5p) (periplasm) (EC 3.4.16.4), encoded by WP_027928380.1.
- H2O + Two linked disacharide pentapeptide and tetrapeptide murein units (uncrosslinked, middle of chain) → D-Alanine + Two linked disacharide tetrapeptide murein units (uncrosslinked, middle of chain) in the periplasm. Murein D,D-carboxypeptidase (murein5p4p) (periplasm) (EC 3.4.16.4), encoded by WP_027928380.1.